Sec pathway in Salinispira pacifica L21-RPul-D2

Genome GCF_000507245.1 (Spirochaetota); 6 of 9 orthologous groups present.

- SecA, Preprotein translocase subunit SecA (COG0653): L21SP2_RS05690 (WP_024267540.1, 924 aa)
- SecE, Preprotein translocase subunit SecE (COG0690): L21SP2_RS12790 (WP_024268960.1, 59 aa)
- SecY, Preprotein translocase subunit SecY (COG0201): L21SP2_RS04175 (WP_024267247.1, 440 aa)
- Srp, Signal recognition particle GTPase Srp/Ffh (COG0541): L21SP2_RS08205 (WP_041401375.1, 443 aa)
- FtsY, Signal recognition particle GTPase FtsY (COG0552): L21SP2_RS03860 (WP_024267182.1, 297 aa)
- YidC, Membrane protein insertase Oxa1/YidC/SpoIIIJ (COG0706): L21SP2_RS00035 (WP_024266386.1, 609 aa)
Not found in this genome: SecB (COG1952), SecG (COG1314), Oxa1 (COG1422)
